Phytohormone action > jasmonic acid > perception and signal transduction
Triticum turgidum, MapMan bin assignment (PLAZA 5.0)

Identifier: 11.7.2
Parent bin: Phytohormone action > jasmonic acid
Child terms with annotated genes: Phytohormone action > jasmonic acid > perception and signal transduction > receptor complex (9)

Phytohormone action > jasmonic acid > perception and signal transduction > receptor complex (9):
TRITD2Av1G055020, TRITD4Bv1G172720, TRITD1Av1G173210, TRITD4Av1G040840, TRITD4Bv1G130260, TRITD3Bv1G206960, TRITD1Bv1G158720, TRITD4Av1G002030, TRITD2Bv1G066360
